L-arginine biosynthesis I (via L-ornithine)

Organism: Zea mays Oh7B
Source: MaizeGDB_E2P2_Oh7B E2P2 pathway table (computationally predicted pathway/genome database)

Identifier: ARGSYN-PWY
Pathway class: L-arginine Biosynthesis
Sub-pathways: L-ornithine biosynthesis I
Linked pathways: L-glutamate -> L-glutamate Biosynthesis; L-aspartate -> L-aspartate biosynthesis
Evidence in the reference record: computational

Summary (from the reference record of this pathway):
In bacteria, fungi and plants, arginine is synthesized from ornithine. Ornithine can be formed either from the liner pathway (depicted here), or from the cyclic pathway (arginine biosynthesis II (acetyl cycle)). In the linear pathway, acetylornithine deacetylase (NAOD) is required for releasing ornithine from acetylornithine. NAOD activity has not been reported in plants. In the cyclic pathway, acetylornithine:N-acetylglutamate actyltransferase is required for releasing ornithine from acetylornithine. Arabidopsis homologs have been identified for catalyzing each of the steps in arginine biosynthesis. Yet, none has been demonstrated with enzyme activity experimentally.

Steps:
1. 2 ATP + L-glutamine + hydrogen carbonate + H2O => L-glutamate + carbamoyl phosphate + 2 ADP + phosphate + 2 H+ (EC 6.3.5.5; CARBPSYN-RXN)
   enzyme: carbamoyl-phosphate synthase (glutamine-hydrolyzing), encoded by Zm00038ab163370, Zm00038ab191350, Zm00038ab257180, Zm00038ab365330
[L-ornithine biosynthesis I]
2. acetyl-CoA + L-glutamate => N-acetyl-L-glutamate + coenzyme A + H+ (EC 2.3.1.1; N-ACETYLTRANSFER-RXN)
   enzyme: amino-acid N-acetyltransferase, encoded by Zm00038ab013240, Zm00038ab047150, Zm00038ab092480, Zm00038ab164380, Zm00038ab333420, Zm00038ab378050, Zm00038ab421610
3. N-acetyl-L-glutamate + ATP => N-acetylglutamyl-phosphate + ADP (EC 2.7.2.8; ACETYLGLUTKIN-RXN)
   enzyme: acetylglutamate kinase, encoded by Zm00038ab076150, Zm00038ab189150
4. H+ + N-acetylglutamyl-phosphate + NADPH => N-acetyl-L-glutamate 5-semialdehyde + NADP+ + phosphate (EC 1.2.1.38; N-ACETYLGLUTPREDUCT-RXN)
   enzyme: N-acetyl-gamma-glutamyl-phosphate reductase, encoded by Zm00038ab052930
5. L-glutamate + N-acetyl-L-glutamate 5-semialdehyde <=> N-acetyl-L-ornithine + 2-oxoglutarate (EC 2.6.1.11; ACETYLORNTRANSAM-RXN)
   enzyme: acetylornithine transaminase, encoded by Zm00038ab271090, Zm00038ab271100
6. N-acetyl-L-ornithine + H2O => L-ornithine + acetate (EC 3.5.1.16; ACETYLORNDEACET-RXN)
   enzyme: acetylornithine deacetylase, encoded by Zm00038ab256200, Zm00038ab330670
7. L-ornithine + carbamoyl phosphate <=> H+ + L-citrulline + phosphate (EC 2.1.3.3; ORNCARBAMTRANSFER-RXN)
   enzyme: ornithine carbamoyltransferase, encoded by Zm00038ab128880, Zm00038ab190980, Zm00038ab256910, Zm00038ab260290, Zm00038ab287550, Zm00038ab420120, Zm00038ab429620
   follows step 1
8. L-aspartate + L-citrulline + ATP => H+ + L-arginino-succinate + diphosphate + AMP (EC 6.3.4.5; ARGSUCCINSYN-RXN)
   enzyme: argininosuccinate synthase, encoded by Zm00038ab387300
9. L-arginino-succinate => L-arginine + fumarate (EC 4.3.2.1; ARGSUCCINLYA-RXN)
   enzyme: argininosuccinate lyase, encoded by Zm00038ab413150

Genes (27): Zm00038ab163370, Zm00038ab191350, Zm00038ab257180, Zm00038ab365330, Zm00038ab013240, Zm00038ab047150, Zm00038ab092480, Zm00038ab164380, Zm00038ab333420, Zm00038ab378050, Zm00038ab421610, Zm00038ab076150, Zm00038ab189150, Zm00038ab052930, Zm00038ab271090, Zm00038ab271100, Zm00038ab256200, Zm00038ab330670, Zm00038ab128880, Zm00038ab190980, Zm00038ab256910, Zm00038ab260290, Zm00038ab287550, Zm00038ab420120, Zm00038ab429620, Zm00038ab387300, Zm00038ab413150
